One subsystem of AGORA2 Cardiobacterium hominis 612 ETAR 1001 5485 127101, a genome-scale metabolic model of Cardiobacterium hominis 612 ETAR 1001 5485 127101, version 2.01: 134 reactions and 20 genes.

- 14-methyl-hexa-decanoyl-ACP + CoA <=> acyl carrier protein + fa12coa,Anteiso-C17:0 CoA Anteisoheptadecanoyl-CoA in the cytosol. 14-methyl-hexa-decanoyl-ACP[acyl-carrier-protein] transferase (EC 2.3.1.180), encoded by ADB55_RS11495.
- 2-methylbutanoyl-CoA(4-) + acyl carrier protein <=> 2-methylbutanoyl-ACP,2-methylbutyryl-ACP + CoA in the cytosol. 2-methylbutanoyl-CoA[acyl-carrier-protein] transferase (EC 2.3.1.180), encoded by ADB55_RS11495.
- 12-methyl-tetra-decanoyl-ACP + CoA <=> acyl carrier protein + fa4coa,Anteiso-C15:0 CoA Anteisopentadecanoyl-CoA in the cytosol. 12-methyl-tetra-decanoyl-ACP[acyl-carrier-protein] transferase (EC 2.3.1.180), encoded by ADB55_RS11495.
- acyl carrier protein + isobutyryl-CoA(4-) <=> 2-methylpropionyl-ACP,isobutyryl-ACP + CoA in the cytosol. 2-methylpropionyl-CoA[acyl-carrier-protein] transferase (EC 2.3.1.180), encoded by ADB55_RS11495.
- 14-methyl-pentadecanoyl-ACP + CoA <=> acyl carrier protein + fa6coa,Iso-C16:0 CoA Isohexadecanoyl-CoA in the cytosol. 14-methyl-pentadecanoyl-ACP[acyl-carrier-protein] transferase (EC 2.3.1.180), encoded by ADB55_RS11495.
- 15-methyl-hexa-decanoyl-ACP + CoA <=> acyl carrier protein + fa11coa, Iso-C17:0 CoA Isoheptadecanoyl-CoA in the cytosol. 15-methyl-hexa-decanoyl-ACP[acyl-carrier-protein] transferase (EC 2.3.1.180), encoded by ADB55_RS11495.
- 13-methyl-tetra-decanoyl-ACP + CoA <=> acyl carrier protein + fa3coa,Iso-C15:0 CoA Isopentadecanoyl-CoA in the cytosol. 13-methyl-tetra-decanoyl-ACP[acyl-carrier-protein] transferase (EC 2.3.1.180), encoded by ADB55_RS11495.
- 12-methyl-tridecanoyl-ACP + CoA <=> acyl carrier protein + fa1coa,Iso-C14:0 CoA Isotetradecanoyl-CoA in the cytosol. 12-methyl-tridecanoyl-ACP[acyl-carrier-protein] transferase (EC 2.3.1.180), encoded by ADB55_RS11495.
- acyl carrier protein + Isovaleryl-CoA <=> 3-methylbutanoyl-ACP,isovaleryl-ACP + CoA in the cytosol. 3-methylbutanoyl-CoA[acyl-carrier-protein] transferase (EC 2.3.1.180), encoded by ADB55_RS11495.
- CoA + Palmitoyl-ACP (n-C16:0ACP) <=> acyl carrier protein + Palmitoyl-CoA (n-C16:0CoA) in the cytosol. hexadecanoyl-ACP[acyl-carrier-protein] transferase (EC 2.3.1.180), encoded by ADB55_RS11495.
- CoA + Octadecanoyl-ACP (n-C18:0ACP) <=> acyl carrier protein + Stearoyl-CoA (n-C18:0CoA) in the cytosol. stearyl-ACP[acyl-carrier-protein] transferase (EC 2.3.1.180), encoded by ADB55_RS11495.
- CoA + Myristoyl-ACP (n-C14:0ACP) <=> acyl carrier protein + Tetradecanoyl-CoA (n-C14:0CoA) in the cytosol. tetradecanoyl-ACP[acyl-carrier-protein] transferase (EC 2.3.1.180), encoded by ADB55_RS11495.
- 1-tetradecanoyl-sn-glycerol 3-phosphate + Tetradecanoyl-CoA (n-C14:0CoA) => CoA + 1,2-ditetradecanoyl-sn-glycerol 3-phosphate in the cytosol. myristoyl-1-acylglycerol-3-phosphate O-acyltransferase (EC 2.3.1.51), encoded by ADB55_RS10780 or ADB55_RS12090 or ADB55_RS10650.
- CTP + H+ + 1,2-ditetradecanoyl-sn-glycerol 3-phosphate => CDP-1,2-ditetradecanoylglycerol + Diphosphate in the cytosol. CDP-diacylglycerol synthetase (n-C14:0) (EC 2.7.7.41), encoded by ADB55_RS10655 or ADB55_RS03700.
- CDP-1,2-ditetradecanoylglycerol + Glycerol 3-phosphate => CMP + H+ + Phosphatidylglycerophosphate (ditetradecanoyl, n-C14:0) in the cytosol. Phosphatidylglycerol synthase (n-C14:0) (EC 2.7.8.5), encoded by ADB55_RS07235 or ADB55_RS08860.
- H2O + Phosphatidylglycerophosphate (ditetradecanoyl, n-C14:0) => Phosphatidylglycerol (ditetradecanoyl, n-C14:0) + phosphate in the cytosol. phosphatidylglycerol phosphate phosphatase (n-C14:0) (EC 3.1.3.27), encoded by ADB55_RS01755 or ADB55_RS01635.
- 2 Phosphatidylglycerol (ditetradecanoyl, n-C14:0) <=> cardiolipin (tetratetradecanoyl, n-C14:0) + Glycerol in the cytosol. myristoyl-cardiolipin synthase (EC 2.7.8.-), encoded by ADB55_RS01620 or ADB55_RS09925.
- 2 Phosphatidylglycerol (dihexadecanoyl, n-C16:0) <=> cardiolipin (tetrahexadecanoyl, n-C16:0) + Glycerol in the cytosol. palmitoyl-cardiolipin synthase (EC 2.7.8.-), encoded by ADB55_RS09925 or ADB55_RS01620.
- 2 Phosphatidylglycerol (dioctadecanoyl, n-C18:0) <=> cardiolipin (tetraoctadecanoyl, n-C18:0) + Glycerol in the cytosol. stearoyl-cardiolipin synthase (EC 2.7.8.-), encoded by ADB55_RS09925 or ADB55_RS01620.
- 2 Phosphatidylglycerol (12-methyl-tetradecanoyl, anteiso-C15) <=> cardiolipin (12-methyl-tetradecanoyl, anteiso-C15) + Glycerol in the cytosol. anteisopentadecanoyl-cardiolipin synthase (EC 2.7.8.-), encoded by ADB55_RS09925 or ADB55_RS01620.
- 2 Phosphatidylglycerol (14-methyl-hexadecanoyl, anteiso-C17) <=> cardiolipin (14-methyl-hexadecanoyl, anteiso-C17) + Glycerol in the cytosol. anteisoheptadecanoyl-cardiolipin synthase (EC 2.7.8.-), encoded by ADB55_RS09925 or ADB55_RS01620.
- 2 Phosphatidylglycerol (12-methyltridecanoyl, iso-C14) <=> cardiolipin (12-methyl-tridecanoyl, iso-C14) + Glycerol in the cytosol. isotetradecanoyl-cardiolipin synthase (EC 2.7.8.-), encoded by ADB55_RS09925 or ADB55_RS01620.
- 2 Phosphatidylglycerol (13-methyltetradecanoyl, iso-C15) <=> cardiolipin (13-methyl-tetradecanoyl, iso-C15) + Glycerol in the cytosol. isopentadecanoyl-cardiolipin synthase (EC 2.7.8.-), encoded by ADB55_RS01620 or ADB55_RS09925.
- 2 Phosphatidylglycerol (14-methylpentadecanoyl, iso-C16) <=> cardiolipin (14-methyl-pentadecanoyl, iso-C16) + Glycerol in the cytosol. isohexadecanoyl-cardiolipin synthase (EC 2.7.8.-), encoded by ADB55_RS01620 or ADB55_RS09925.
- 2 Phosphatidylglycerol (15-methyl-hexadecanoyl, iso-C17) <=> cardiolipin (15-methyl-hexadecanoyl, iso-C17) + Glycerol in the cytosol. isoheptadecanoyl-cardiolipin synthase (EC 2.7.8.-), encoded by ADB55_RS01620 or ADB55_RS09925.
- ATP + Glycerol => ADP + Glycerol 3-phosphate + H+ in the cytosol. Glycerol Kinase (EC 2.7.1.30), encoded by ADB55_RS08650.
- Dodecanoyl-ACP (n-C12:0ACP) + Glycerol 3-phosphate => 1-acyl-sn-glycerol 3-phosphate(2-) + acyl carrier protein in the cytosol. glycerol-3-phosphate acyltransferase (C12:0) (EC 2.3.1.15), encoded by ADB55_RS11485 and ADB55_RS11260.
- 1-acyl-sn-glycerol 3-phosphate(2-) + Dodecanoyl-ACP (n-C12:0ACP) => acyl carrier protein + 1,2-didodecanoyl-sn-glycerol 3-phosphate in the cytosol. 1-tetradecanoyl-sn-glycerol 3-phosphate O-acyltransferase (n-C12:0) (EC 2.3.1.51), encoded by ADB55_RS10650 or ADB55_RS12090 or ADB55_RS10780.
- CTP + H+ + 1,2-didodecanoyl-sn-glycerol 3-phosphate => CDP-1,2-didodecanoylglycerol + Diphosphate in the cytosol. CDP-diacylglycerol synthetase (n-C12:0) (EC 2.7.7.41), encoded by ADB55_RS10655 or ADB55_RS03700.
- CDP-1,2-didodecanoylglycerol + Glycerol 3-phosphate => CMP + H+ + Phosphatidylglycerophosphate (didodecanoyl, n-C12:0) in the cytosol. Phosphatidylglycerol synthase (n-C12:0) (EC 2.7.8.5), encoded by ADB55_RS07235 or ADB55_RS08860.
- H2O + Phosphatidylglycerophosphate (didodecanoyl, n-C12:0) => Phosphatidylglycerol (didodecanoyl, n-C12:0) + phosphate in the cytosol. phosphatidylglycerol phosphate phosphatase (n-C14:0) (EC 3.1.3.27), encoded by ADB55_RS01755 or ADB55_RS01635.
- CDP-1,2-didodecanoylglycerol + L-serine => CMP + H+ + phosphatidylserine (didodecanoyl, n-C12:0) in the cytosol. Phosphatidylserine syntase (n-C12:0) (EC 2.7.8.8), encoded by ADB55_RS11695.
- H+ + phosphatidylserine (didodecanoyl, n-C12:0) => CO2 + phosphatidylethanolamine (didodecanoyl, n-C12:0) in the cytosol. Phosphatidylserine decarboxylase (n-C12:0) (EC 4.1.1.65), encoded by ADB55_RS08550.
- Glycerol 3-phosphate + Myristoyl-ACP (n-C14:0ACP) => 1-tetradecanoyl-sn-glycerol 3-phosphate + acyl carrier protein in the cytosol. glycerol-3-phosphate acyltransferase (C14:0) (EC 2.3.1.15), encoded by ADB55_RS11485 and ADB55_RS11260.
- 1-tetradecanoyl-sn-glycerol 3-phosphate + Myristoyl-ACP (n-C14:0ACP) => acyl carrier protein + 1,2-ditetradecanoyl-sn-glycerol 3-phosphate in the cytosol. 1-tetradecanoyl-sn-glycerol 3-phosphate O-acyltransferase (n-C14:0) (EC 2.3.1.51), encoded by ADB55_RS10780 or ADB55_RS10650 or ADB55_RS12090.
- Glycerol 3-phosphate + cis-tetradec-7-enoyl-[acyl-carrier protein] (n-C14:1) => 1-tetradec-7-enoyl-sn-glycerol 3-phosphate + acyl carrier protein in the cytosol. glycerol-3-phosphate acyltransferase (C14:1) (EC 2.3.1.15), encoded by ADB55_RS11260 and ADB55_RS11485.
- 1-tetradec-7-enoyl-sn-glycerol 3-phosphate + cis-tetradec-7-enoyl-[acyl-carrier protein] (n-C14:1) => acyl carrier protein + 1,2-ditetradec-7-enoyl-sn-glycerol 3-phosphate in the cytosol. 1-tetradec-7-enoyl-sn-glycerol 3-phosphate O-acyltransferase (n-C14:1) (EC 2.3.1.51), encoded by ADB55_RS10780 or ADB55_RS10650 or ADB55_RS12090.
- CTP + H+ + 1,2-ditetradec-7-enoyl-sn-glycerol 3-phosphate => CDP-1,2-ditetradec-7-enoylglycerol + Diphosphate in the cytosol. CDP-diacylglycerol synthetase (n-C14:1) (EC 2.7.7.41), encoded by ADB55_RS03700 or ADB55_RS10655.
- CDP-1,2-ditetradec-7-enoylglycerol + Glycerol 3-phosphate => CMP + H+ + Phosphatidylglycerophosphate (ditetradec-7-enoyl, n-C14:1) in the cytosol. Phosphatidylglycerol synthase (n-C14:1) (EC 2.7.8.5), encoded by ADB55_RS07235 or ADB55_RS08860.
- H2O + Phosphatidylglycerophosphate (ditetradec-7-enoyl, n-C14:1) => Phosphatidylglycerol (ditetradec-7-enoyl, n-C14:1) + phosphate in the cytosol. phosphatidylglycerol phosphate phosphatase (n-C14:1) (EC 3.1.3.27), encoded by ADB55_RS01755 or ADB55_RS01635.
- CDP-1,2-ditetradec-7-enoylglycerol + L-serine => CMP + H+ + phosphatidylserine (ditetradec-7-enoyl, n-C14:1) in the cytosol. Phosphatidylserine syntase (n-C14:1) (EC 2.7.8.8), encoded by ADB55_RS11695.
- H+ + phosphatidylserine (ditetradec-7-enoyl, n-C14:1) => CO2 + phosphatidylethanolamine (ditetradec-7-enoyl, n-C14:1) in the cytosol. Phosphatidylserine decarboxylase (n-C14:1) (EC 4.1.1.65), encoded by ADB55_RS08550.
- Glycerol 3-phosphate + Palmitoyl-ACP (n-C16:0ACP) => 1-hexadecanoyl-sn-glycerol 3-phosphate + acyl carrier protein in the cytosol. glycerol-3-phosphate acyltransferase (C16:0) (EC 2.3.1.15), encoded by ADB55_RS11260 and ADB55_RS11485.
- 1-hexadecanoyl-sn-glycerol 3-phosphate + Palmitoyl-CoA (n-C16:0CoA) => CoA + 1,2-dihexadecanoyl-sn-glycerol 3-phosphate in the cytosol. palmitoyl-1-acylglycerol-3-phosphate O-acyltransferase (EC 2.3.1.51), encoded by ADB55_RS10780 or ADB55_RS10650 or ADB55_RS12090.
- CTP + H+ + 1,2-dihexadecanoyl-sn-glycerol 3-phosphate => CDP-1,2-dihexadecanoylglycerol + Diphosphate in the cytosol. CDP-diacylglycerol synthetase (n-C16:0) (EC 2.7.7.41), encoded by ADB55_RS03700 or ADB55_RS10655.
- CDP-1,2-dihexadecanoylglycerol + Glycerol 3-phosphate => CMP + H+ + Phosphatidylglycerophosphate (dihexadecanoyl, n-C16:0) in the cytosol. Phosphatidylglycerol synthase (n-C16:0) (EC 2.7.8.5), encoded by ADB55_RS08860 or ADB55_RS07235.
- H2O + Phosphatidylglycerophosphate (dihexadecanoyl, n-C16:0) => Phosphatidylglycerol (dihexadecanoyl, n-C16:0) + phosphate in the cytosol. phosphatidylglycerol phosphate phosphatase (n-C16:0) (EC 3.1.3.27), encoded by ADB55_RS01755 or ADB55_RS01635.
- CDP-1,2-dihexadecanoylglycerol + L-serine => CMP + H+ + phosphatidylserine (dihexadecanoyl, n-C16:0) in the cytosol. Phosphatidylserine syntase (n-C16:0) (EC 2.7.8.8), encoded by ADB55_RS11695.
- H+ + phosphatidylserine (dihexadecanoyl, n-C16:0) => CO2 + phosphatidylethanolamine (dihexadecanoyl, n-C16:0) in the cytosol. Phosphatidylserine decarboxylase (n-C16:0) (EC 4.1.1.65), encoded by ADB55_RS08550.
- 1-hexadecanoyl-sn-glycerol 3-phosphate + Palmitoyl-ACP (n-C16:0ACP) => acyl carrier protein + 1,2-dihexadecanoyl-sn-glycerol 3-phosphate in the cytosol. 1-hexadecanoyl-sn-glycerol 3-phosphate O-acyltransferase (n-C16:0) (EC 2.3.1.51), encoded by ADB55_RS10780 or ADB55_RS12090 or ADB55_RS10650.
- Glycerol 3-phosphate + cis-hexadec-9-enoyl-[acyl-carrier protein] (n-C16:1) => 1-hexadec-9-enoyl-sn-glycerol 3-phosphate + acyl carrier protein in the cytosol. glycerol-3-phosphate acyltransferase (C16:1) (EC 2.3.1.15), encoded by ADB55_RS11260 and ADB55_RS11485.
- 1-hexadec-9-enoyl-sn-glycerol 3-phosphate + cis-hexadec-9-enoyl-[acyl-carrier protein] (n-C16:1) => acyl carrier protein + 1,2-dihexadec-9-enoyl-sn-glycerol 3-phosphate in the cytosol. 1-hexadec-7-enoyl-sn-glycerol 3-phosphate O-acyltransferase (n-C16:1) (EC 2.3.1.51), encoded by ADB55_RS10780 or ADB55_RS10650 or ADB55_RS12090.
- CTP + H+ + 1,2-dihexadec-9-enoyl-sn-glycerol 3-phosphate => CDP-1,2-dihexadec-9-enoylglycerol + Diphosphate in the cytosol. CDP-diacylglycerol synthetase (n-C16:1) (EC 2.7.7.41), encoded by ADB55_RS03700 or ADB55_RS10655.
- CDP-1,2-dihexadec-9-enoylglycerol + Glycerol 3-phosphate => CMP + H+ + Phosphatidylglycerophosphate (dihexadec-9-enoyl, n-C16:1) in the cytosol. Phosphatidylglycerol synthase (n-C16:1) (EC 2.7.8.5), encoded by ADB55_RS08860 or ADB55_RS07235.
- H2O + Phosphatidylglycerophosphate (dihexadec-9-enoyl, n-C16:1) => Phosphatidylglycerol (dihexadec-9-enoyl, n-C16:1) + phosphate in the cytosol. phosphatidylglycerol phosphate phosphatase (n-C16:1) (EC 3.1.3.27), encoded by ADB55_RS01755 or ADB55_RS01635.
- CDP-1,2-dihexadec-9-enoylglycerol + L-serine => CMP + H+ + phosphatidylserine (dihexadec-9-enoyl, n-C16:1) in the cytosol. Phosphatidylserine syntase (n-C16:1) (EC 2.7.8.8), encoded by ADB55_RS11695.
- H+ + phosphatidylserine (dihexadec-9-enoyl, n-C16:1) => CO2 + phosphatidylethanolamine (dihexadec-9enoyl, n-C16:1) in the cytosol. Phosphatidylserine decarboxylase (n-C16:1) (EC 4.1.1.65), encoded by ADB55_RS08550.
- Glycerol 3-phosphate + Octadecanoyl-ACP (n-C18:0ACP) => 1-octadecanoyl-sn-glycerol 3-phosphate + acyl carrier protein in the cytosol. glycerol-3-phosphate acyltransferase (C18:0) (EC 2.3.1.15), encoded by ADB55_RS11485 and ADB55_RS11260.
- 1-octadecanoyl-sn-glycerol 3-phosphate + Stearoyl-CoA (n-C18:0CoA) => CoA + 1,2-dioctadecanoyl-sn-glycerol 3-phosphate in the cytosol. stearoyl-1-acylglycerol-3-phosphate O-acyltransferase (EC 2.3.1.51), encoded by ADB55_RS12090 or ADB55_RS10650 or ADB55_RS10780.
- CTP + H+ + 1,2-dioctadecanoyl-sn-glycerol 3-phosphate => CDP-1,2-dioctadecanoylglycerol + Diphosphate in the cytosol. CDP-diacylglycerol synthetase (n-C18:0) (EC 2.7.7.41), encoded by ADB55_RS10655 or ADB55_RS03700.
- CDP-1,2-dioctadecanoylglycerol + Glycerol 3-phosphate => CMP + H+ + Phosphatidylglycerophosphate (dioctadecanoyl, n-C18:0) in the cytosol. Phosphatidylglycerol synthase (n-C18:0) (EC 2.7.8.5), encoded by ADB55_RS08860 or ADB55_RS07235.
- H2O + Phosphatidylglycerophosphate (dioctadecanoyl, n-C18:0) => Phosphatidylglycerol (dioctadecanoyl, n-C18:0) + phosphate in the cytosol. phosphatidylglycerol phosphate phosphatase (n-C18:0) (EC 3.1.3.27), encoded by ADB55_RS01755 or ADB55_RS01635.
- CDP-1,2-dioctadecanoylglycerol + L-serine => CMP + H+ + phosphatidylserine (dioctadecanoyl, n-C18:0) in the cytosol. Phosphatidylserine syntase (n-C18:0) (EC 2.7.8.8), encoded by ADB55_RS11695.
- H+ + phosphatidylserine (dioctadecanoyl, n-C18:0) => CO2 + phosphatidylethanolamine (dioctadecanoyl, n-C18:0) in the cytosol. Phosphatidylserine decarboxylase (n-C18:0) (EC 4.1.1.65), encoded by ADB55_RS08550.
- 1-octadecanoyl-sn-glycerol 3-phosphate + Octadecanoyl-ACP (n-C18:0ACP) => acyl carrier protein + 1,2-dioctadecanoyl-sn-glycerol 3-phosphate in the cytosol. 1-octadecanoyl-sn-glycerol 3-phosphate O-acyltransferase (n-C18:0) (EC 2.3.1.51), encoded by ADB55_RS12090 or ADB55_RS10650 or ADB55_RS10780.
- Glycerol 3-phosphate + cis-octadec-11-enoyl-[acyl-carrier protein] (n-C18:1) => 1-octadec-11-enoyl-sn-glycerol 3-phosphate + acyl carrier protein in the cytosol. glycerol-3-phosphate acyltransferase (C18:1) (EC 2.3.1.15), encoded by ADB55_RS11485 and ADB55_RS11260.
- 1-octadec-11-enoyl-sn-glycerol 3-phosphate + cis-octadec-11-enoyl-[acyl-carrier protein] (n-C18:1) => acyl carrier protein + 1,2-dioctadec-11-enoyl-sn-glycerol 3-phosphate in the cytosol. 1-octadec-7-enoyl-sn-glycerol 3-phosphate O-acyltransferase (n-C18:1) (EC 2.3.1.51), encoded by ADB55_RS10780 or ADB55_RS12090 or ADB55_RS10650.
- CTP + H+ + 1,2-dioctadec-11-enoyl-sn-glycerol 3-phosphate => CDP-1,2-dioctadec-11-enoylglycerol + Diphosphate in the cytosol. CDP-diacylglycerol synthetase (n-C18:1) (EC 2.7.7.41), encoded by ADB55_RS10655 or ADB55_RS03700.
- CDP-1,2-dioctadec-11-enoylglycerol + Glycerol 3-phosphate => CMP + H+ + Phosphatidylglycerophosphate (dioctadec-11-enoyl, n-C18:1) in the cytosol. Phosphatidylglycerol synthase (n-C18:1) (EC 2.7.8.5), encoded by ADB55_RS08860 or ADB55_RS07235.
- H2O + Phosphatidylglycerophosphate (dioctadec-11-enoyl, n-C18:1) => Phosphatidylglycerol (dioctadec-11-enoyl, n-C18:1) + phosphate in the cytosol. phosphatidylglycerol phosphate phosphatase (n-C18:1) (EC 3.1.3.27), encoded by ADB55_RS01755 or ADB55_RS01635.
- CDP-1,2-dioctadec-11-enoylglycerol + L-serine => CMP + H+ + phosphatidylserine (dioctadec-11-enoyl, n-C18:1) in the cytosol. Phosphatidylserine syntase (n-C18:1) (EC 2.7.8.8), encoded by ADB55_RS11695.
- H+ + phosphatidylserine (dioctadec-11-enoyl, n-C18:1) => CO2 + phosphatidylethanolamine (dioctadec-11-enoyl, n-C18:1) in the cytosol. Phosphatidylserine decarboxylase (n-C18:1) (EC 4.1.1.65), encoded by ADB55_RS08550.
- fa4coa,Anteiso-C15:0 CoA Anteisopentadecanoyl-CoA + Glycerol 3-phosphate + H+ => 1-anteisopentadecanoyl-sn-glycerol 3-phosphate (12-methyl-tetradecanoyl, anteiso-C15) + CoA in the cytosol. anteisopentadecanoyl-glycerol-3-phosphate O-acyltransferase (EC 2.3.1.15), encoded by ADB55_RS11485 and ADB55_RS11260.
- 1-anteisopentadecanoyl-sn-glycerol 3-phosphate (12-methyl-tetradecanoyl, anteiso-C15) + fa4coa,Anteiso-C15:0 CoA Anteisopentadecanoyl-CoA => CoA + H+ + 1,2-dianteisopentadecanoyl-sn-glycerol 3-phosphate (12-methyl-tetradecanoyl, anteiso-C15) in the cytosol. anteisopentadecanoyl-1-acylglycerol-3-phosphate O-acyltransferase (EC 2.3.1.51), encoded by ADB55_RS10650 or ADB55_RS12090 or ADB55_RS10780.
- CTP + H+ + 1,2-dianteisopentadecanoyl-sn-glycerol 3-phosphate (12-methyl-tetradecanoyl, anteiso-C15) => CDP-1,2-dianteisopentadecanoylglycerol (12-methyl-tetradecanoyl, anteiso-C15) + Diphosphate in the cytosol. anteisopentadecanoyl-phosphatidate cytidylyltransferase (EC 2.7.7.41), encoded by ADB55_RS10655 or ADB55_RS03700.
- CDP-1,2-dianteisopentadecanoylglycerol (12-methyl-tetradecanoyl, anteiso-C15) + Glycerol 3-phosphate => CMP + H+ + Phosphatidylglycerophosphate (12-methyl-tetradecanoyl, anteiso-C15) in the cytosol. anteisopentadecanoyl-CDPdiacylglycerolsn-glycerol-3-phosphate 3-phosphatidyltransferase (EC 2.7.8.5), encoded by ADB55_RS07235 or ADB55_RS08860.
- H2O + Phosphatidylglycerophosphate (12-methyl-tetradecanoyl, anteiso-C15) => Phosphatidylglycerol (12-methyl-tetradecanoyl, anteiso-C15) + phosphate in the cytosol. anteisopentadecanoyl-Phosphatidylglycerophosphate phosphohydrolase (EC 3.1.3.27), encoded by ADB55_RS01755 or ADB55_RS01635.
- CDP-1,2-dianteisopentadecanoylglycerol (12-methyl-tetradecanoyl, anteiso-C15) + L-serine => CMP + H+ + Phosphatidylserine (12-methyl-tetradecanoyl, anteiso-C15) in the cytosol. anteisopentadecanoyl-CDPdiacylglycerol-serine O-phosphatidyltransferase (EC 2.7.8.8), encoded by ADB55_RS11695.
- H+ + Phosphatidylserine (12-methyl-tetradecanoyl, anteiso-C15) => CO2 + Phosphatidylethanolamine (12-methyl-tetradecanoyl, anteiso-C15) in the cytosol. anteisopentadecanoyl-phosphatidylserine decarboxylase (EC 4.1.1.65), encoded by ADB55_RS08550.
- fa12coa,Anteiso-C17:0 CoA Anteisoheptadecanoyl-CoA + Glycerol 3-phosphate => 1-anteisoheptadecanoyl-sn-glycerol 3-phosphate (14-methyl-hexadecanoyl, anteiso-C17) + CoA in the cytosol. anteisoheptadecanoyl-glycerol-3-phosphate O-acyltransferase (EC 2.3.1.15), encoded by ADB55_RS11485 and ADB55_RS11260.
- 1-anteisoheptadecanoyl-sn-glycerol 3-phosphate (14-methyl-hexadecanoyl, anteiso-C17) + fa12coa,Anteiso-C17:0 CoA Anteisoheptadecanoyl-CoA => CoA + 1,2-dianteisoheptadecanoyl-sn-glycerol 3-phosphate (14-methyl-hexadecanoyl, anteiso-C17) in the cytosol. anteisoheptadecanoyl-1-acylglycerol-3-phosphate O-acyltransferase (EC 2.3.1.51), encoded by ADB55_RS10650 or ADB55_RS12090 or ADB55_RS10780.
- CTP + H+ + 1,2-dianteisoheptadecanoyl-sn-glycerol 3-phosphate (14-methyl-hexadecanoyl, anteiso-C17) => CDP-1,2-dianteisoheptadecanoylglycerol (14-methyl-hexadecanoyl, anteiso-C17) + Diphosphate in the cytosol. anteisoheptadecanoyl-phosphatidate cytidylyltransferase (EC 2.7.7.41), encoded by ADB55_RS03700 or ADB55_RS10655.
- CDP-1,2-dianteisoheptadecanoylglycerol (14-methyl-hexadecanoyl, anteiso-C17) + Glycerol 3-phosphate => CMP + H+ + Phosphatidylglycerophosphate (14-methyl-hexadecanoyl, anteiso-C17) in the cytosol. anteisoheptadecanoyl-CDPdiacylglycerolsn-glycerol-3-phosphate 3-phosphatidyltransferase (EC 2.7.8.5), encoded by ADB55_RS08860 or ADB55_RS07235.
- H2O + Phosphatidylglycerophosphate (14-methyl-hexadecanoyl, anteiso-C17) => Phosphatidylglycerol (14-methyl-hexadecanoyl, anteiso-C17) + phosphate in the cytosol. anteisoheptadecanoyl-Phosphatidylglycerophosphate phosphohydrolase (EC 3.1.3.27), encoded by ADB55_RS01755 or ADB55_RS01635.
- CDP-1,2-dianteisoheptadecanoylglycerol (14-methyl-hexadecanoyl, anteiso-C17) + L-serine => CMP + H+ + Phosphatidylserine (14-methyl-hexadecanoyl, anteiso-C17) in the cytosol. anteisoheptadecanoyl-CDPdiacylglycerol-serine O-phosphatidyltransferase (EC 2.7.8.8), encoded by ADB55_RS11695.
- H+ + Phosphatidylserine (14-methyl-hexadecanoyl, anteiso-C17) => CO2 + Phosphatidylethanolamine (14-methyl-hexadecanoyl, anteiso-C17) in the cytosol. anteisoheptadecanoyl-phosphatidylserine decarboxylase (EC 4.1.1.65), encoded by ADB55_RS08550.
- Glycerol 3-phosphate + H+ + fa1coa,Iso-C14:0 CoA Isotetradecanoyl-CoA => 1-isotetradecanoyl-sn-glycerol 3-phosphate (12-methyl-tridecanoyl, iso-C14) + CoA in the cytosol. isotetradecanoyl-glycerol-3-phosphate O-acyltransferase (EC 2.3.1.15), encoded by ADB55_RS11260 and ADB55_RS11485.
- 1-isotetradecanoyl-sn-glycerol 3-phosphate (12-methyl-tridecanoyl, iso-C14) + fa1coa,Iso-C14:0 CoA Isotetradecanoyl-CoA => CoA + H+ + 1,2-diisotetradecanoyl-sn-glycerol 3-phosphate (12-methyl-tridecanoyl, iso-C14) in the cytosol. isotetradecanoyl-1-acylglycerol-3-phosphate O-acyltransferase (EC 2.3.1.51), encoded by ADB55_RS10650 or ADB55_RS12090 or ADB55_RS10780.
- CTP + H+ + 1,2-diisotetradecanoyl-sn-glycerol 3-phosphate (12-methyl-tridecanoyl, iso-C14) => CDP-1,2-diisotetradecanoylglycerol (12-methyl-tridecanoyl, iso-C14) + Diphosphate in the cytosol. isotetradecanoyl-phosphatidate cytidylyltransferase (EC 2.7.7.41), encoded by ADB55_RS10655 or ADB55_RS03700.
- CDP-1,2-diisotetradecanoylglycerol (12-methyl-tridecanoyl, iso-C14) + Glycerol 3-phosphate => CMP + H+ + Phosphatidylglycerophosphate (12-methyltridecanoyl, iso-C14) in the cytosol. isotetradecanoyl-CDPdiacylglycerolsn-glycerol-3-phosphate 3-phosphatidyltransferase (EC 2.7.8.5), encoded by ADB55_RS07235 or ADB55_RS08860.
- H2O + Phosphatidylglycerophosphate (12-methyltridecanoyl, iso-C14) => Phosphatidylglycerol (12-methyltridecanoyl, iso-C14) + phosphate in the cytosol. isotetradecanoyl-Phosphatidylglycerophosphate phosphohydrolase (EC 3.1.3.27), encoded by ADB55_RS01755 or ADB55_RS01635.
- CDP-1,2-diisotetradecanoylglycerol (12-methyl-tridecanoyl, iso-C14) + L-serine => CMP + H+ + Phosphatidylserine (12-methyl-tridecanoyl, iso-C14) in the cytosol. isotetradecanoyl-CDPdiacylglycerol-serine O-phosphatidyltransferase (EC 2.7.8.8), encoded by ADB55_RS11695.
- H+ + Phosphatidylserine (12-methyl-tridecanoyl, iso-C14) => CO2 + Phosphatidylethanolamine (12-methyl-tridecanoyl, iso-C14) in the cytosol. isotetradecanoyl-phosphatidylserine decarboxylase (EC 4.1.1.65), encoded by ADB55_RS08550.
- Glycerol 3-phosphate + H+ + fa3coa,Iso-C15:0 CoA Isopentadecanoyl-CoA => 1-isopentadecanoyl-sn-glycerol 3-phosphate (13-methyl-tetradecanoyl, iso-C15) + CoA in the cytosol. isopentadecanoyl-glycerol-3-phosphate O-acyltransferase (EC 2.3.1.15), encoded by ADB55_RS11260 and ADB55_RS11485.
- 1-isopentadecanoyl-sn-glycerol 3-phosphate (13-methyl-tetradecanoyl, iso-C15) + fa3coa,Iso-C15:0 CoA Isopentadecanoyl-CoA => CoA + H+ + 1,2-diisopentadecanoyl-sn-glycerol 3-phosphate (13-methyl-tetradecanoyl, iso-C15) in the cytosol. isopentadecanoyl-1-acylglycerol-3-phosphate O-acyltransferase (EC 2.3.1.51), encoded by ADB55_RS10780 or ADB55_RS12090 or ADB55_RS10650.
- CTP + H+ + 1,2-diisopentadecanoyl-sn-glycerol 3-phosphate (13-methyl-tetradecanoyl, iso-C15) => CDP-1,2-diisopentadecanoylglycerol (13-methyl-tetradecanoyl, iso-C15) + Diphosphate in the cytosol. isopentadecanoyl-phosphatidate cytidylyltransferase (EC 2.7.7.41), encoded by ADB55_RS03700 or ADB55_RS10655.
- CDP-1,2-diisopentadecanoylglycerol (13-methyl-tetradecanoyl, iso-C15) + Glycerol 3-phosphate => CMP + H+ + Phosphatidylglycerophosphate (13-methyltetradecanoyl, iso-C15) in the cytosol. isopentadecanoyl-CDPdiacylglycerolsn-glycerol-3-phosphate 3-phosphatidyltransferase (EC 2.7.8.5), encoded by ADB55_RS07235 or ADB55_RS08860.
- H2O + Phosphatidylglycerophosphate (13-methyltetradecanoyl, iso-C15) => Phosphatidylglycerol (13-methyltetradecanoyl, iso-C15) + phosphate in the cytosol. isopentadecanoyl-Phosphatidylglycerophosphate phosphohydrolase (EC 3.1.3.27), encoded by ADB55_RS01755 or ADB55_RS01635.
- CDP-1,2-diisopentadecanoylglycerol (13-methyl-tetradecanoyl, iso-C15) + L-serine => CMP + H+ + Phosphatidylserine (13-methyl-tetradecanoyl, iso-C15) in the cytosol. isopentadecanoyl-CDPdiacylglycerol-serine O-phosphatidyltransferase (EC 2.7.8.8), encoded by ADB55_RS11695.
- H+ + Phosphatidylserine (13-methyl-tetradecanoyl, iso-C15) => CO2 + Phosphatidylethanolamine (13-methyl-tetradecanoyl, iso-C15) in the cytosol. isopentadecanoyl-phosphatidylserine decarboxylase (EC 4.1.1.65), encoded by ADB55_RS08550.
- Glycerol 3-phosphate + H+ + fa6coa,Iso-C16:0 CoA Isohexadecanoyl-CoA => 1-isohexadecanoyl-sn-glycerol 3-phosphate (14-methyl-pentadecanoyl, iso-C16) + CoA in the cytosol. isohexadecanoyl-glycerol-3-phosphate O-acyltransferase (EC 2.3.1.15), encoded by ADB55_RS11485 and ADB55_RS11260.
- 1-isohexadecanoyl-sn-glycerol 3-phosphate (14-methyl-pentadecanoyl, iso-C16) + fa6coa,Iso-C16:0 CoA Isohexadecanoyl-CoA => CoA + H+ + 1,2-diisohexadecanoyl-sn-glycerol 3-phosphate (14-methyl-pentadecanoyl, iso-C16) in the cytosol. isohexadecanoyl-1-acylglycerol-3-phosphate O-acyltransferase (EC 2.3.1.51), encoded by ADB55_RS10780 or ADB55_RS10650 or ADB55_RS12090.
- CTP + H+ + 1,2-diisohexadecanoyl-sn-glycerol 3-phosphate (14-methyl-pentadecanoyl, iso-C16) => CDP-1,2-diisohexadecanoylglycerol (14-methyl-pentadecanoyl, iso-C16) + Diphosphate in the cytosol. isohexadecanoyl-phosphatidate cytidylyltransferase (EC 2.7.7.41), encoded by ADB55_RS03700 or ADB55_RS10655.
- CDP-1,2-diisohexadecanoylglycerol (14-methyl-pentadecanoyl, iso-C16) + Glycerol 3-phosphate => CMP + H+ + Phosphatidylglycerophosphate (14-methylpentadecanoyl, iso-C16) in the cytosol. isohexadecanoyl-CDPdiacylglycerolsn-glycerol-3-phosphate 3-phosphatidyltransferase (EC 2.7.8.5), encoded by ADB55_RS07235 or ADB55_RS08860.
- H2O + Phosphatidylglycerophosphate (14-methylpentadecanoyl, iso-C16) => Phosphatidylglycerol (14-methylpentadecanoyl, iso-C16) + phosphate in the cytosol. isohexadecanoyl-Phosphatidylglycerophosphate phosphohydrolase (EC 3.1.3.27), encoded by ADB55_RS01755 or ADB55_RS01635.
- CDP-1,2-diisohexadecanoylglycerol (14-methyl-pentadecanoyl, iso-C16) + L-serine => CMP + H+ + Phosphatidylserine (14-methyl-pentadecanoyl, iso-C16) in the cytosol. isohexadecanoyl-CDPdiacylglycerol-serine O-phosphatidyltransferase (EC 2.7.8.8), encoded by ADB55_RS11695.
- H+ + Phosphatidylserine (14-methyl-pentadecanoyl, iso-C16) => CO2 + Phosphatidylethanolamine (14-methyl-pentadecanoyl, iso-C16) in the cytosol. isohexadecanoyl-phosphatidylserine decarboxylase (EC 4.1.1.65), encoded by ADB55_RS08550.
- Glycerol 3-phosphate + fa11coa, Iso-C17:0 CoA Isoheptadecanoyl-CoA => 1-isoheptadecanoyl-sn-glycerol 3-phosphate (15-methyl-hexadecanoyl, iso-C17) + CoA in the cytosol. isoheptadecanoyl-glycerol-3-phosphate O-acyltransferase (EC 2.3.1.15), encoded by ADB55_RS11260 and ADB55_RS11485.
- 1-isoheptadecanoyl-sn-glycerol 3-phosphate (15-methyl-hexadecanoyl, iso-C17) + fa11coa, Iso-C17:0 CoA Isoheptadecanoyl-CoA => CoA + 1,2-diisoheptadecanoyl-sn-glycerol 3-phosphate (15-methyl-hexadecanoyl, iso-C17) in the cytosol. isoheptadecanoyl-1-acylglycerol-3-phosphate O-acyltransferase (EC 2.3.1.51), encoded by ADB55_RS10650 or ADB55_RS12090 or ADB55_RS10780.
- CTP + H+ + 1,2-diisoheptadecanoyl-sn-glycerol 3-phosphate (15-methyl-hexadecanoyl, iso-C17) => CDP-1,2-diisoheptadecanoylglycerol (15-methyl-hexadecanoyl, iso-C17) + Diphosphate in the cytosol. isoheptadecanoyl-phosphatidate cytidylyltransferase (EC 2.7.7.41), encoded by ADB55_RS03700 or ADB55_RS10655.
- CDP-1,2-diisoheptadecanoylglycerol (15-methyl-hexadecanoyl, iso-C17) + Glycerol 3-phosphate => CMP + H+ + Phosphatidylglycerophosphate (15-methyl-hexadecanoyl, iso-C17) in the cytosol. isoheptadecanoyl-CDPdiacylglycerolsn-glycerol-3-phosphate 3-phosphatidyltransferase (EC 2.7.8.5), encoded by ADB55_RS08860 or ADB55_RS07235.
- H2O + Phosphatidylglycerophosphate (15-methyl-hexadecanoyl, iso-C17) => Phosphatidylglycerol (15-methyl-hexadecanoyl, iso-C17) + phosphate in the cytosol. isoheptadecanoyl-Phosphatidylglycerophosphate phosphohydrolase (EC 3.1.3.27), encoded by ADB55_RS01755 or ADB55_RS01635.
- CDP-1,2-diisoheptadecanoylglycerol (15-methyl-hexadecanoyl, iso-C17) + L-serine => CMP + H+ + Phosphatidylserine (15-methyl-hexadecanoyl, iso-C17) in the cytosol. isoheptadecanoyl-CDPdiacylglycerol-serine O-phosphatidyltransferase (EC 2.7.8.8), encoded by ADB55_RS11695.
- H+ + Phosphatidylserine (15-methyl-hexadecanoyl, iso-C17) => CO2 + Phosphatidylethanolamine (15-methyl-hexadecanoyl, iso-C17) in the cytosol. isoheptadecanoyl-phosphatidylserine decarboxylase (EC 4.1.1.65), encoded by ADB55_RS08550.
- Glycerol 3-phosphate + NAD+ <=> Dihydroxyacetone phosphate + H+ + NADH in the cytosol. Glycerol-3-Phosphate Dehydrogenase (NAD) (EC 1.1.1.94), encoded by ADB55_RS04060.
- Glycerol 3-phosphate + NADP+ => Dihydroxyacetone phosphate + H+ + NADPH in the cytosol. glycerol-3-phosphate dehydrogenase (NADP) (EC 1.1.1.94), encoded by ADB55_RS04060.
- CDP-1,2-ditetradecanoylglycerol + L-serine => CMP + H+ + phosphatidylserine (ditetradecanoyl, n-C14:0) in the cytosol. Phosphatidylserine syntase (n-C14:0) (EC 2.7.8.8), encoded by ADB55_RS11695.
- H+ + phosphatidylserine (ditetradecanoyl, n-C14:0) => CO2 + phosphatidylethanolamine (ditetradecanoyl, n-C14:0) in the cytosol. Phosphatidylserine decarboxylase (n-C14:0) (EC 4.1.1.65), encoded by ADB55_RS08550.
- 1,2-Diacyl-sn-glycerol (didodecanoyl, n-C12:0) + ATP => ADP + H+ + 1,2-didodecanoyl-sn-glycerol 3-phosphate in the cytosol. diacylglycerol kinase (n-C12:0) (EC 2.7.1.107), encoded by ADB55_RS11665.
- 1,2-Diacyl-sn-glycerol (ditetradecanoyl, n-C14:0) + ATP => ADP + H+ + 1,2-ditetradecanoyl-sn-glycerol 3-phosphate in the cytosol. diacylglycerol kinase (n-C14:0) (EC 2.7.1.107), encoded by ADB55_RS11665.
- 1,2-Diacyl-sn-glycerol (ditetradec-7-enoyl, n-C14:1) + ATP => ADP + H+ + 1,2-ditetradec-7-enoyl-sn-glycerol 3-phosphate in the cytosol. diacylglycerol kinase (n-C14:1) (EC 2.7.1.107), encoded by ADB55_RS11665.
- 1,2-Diacyl-sn-glycerol (dihexadecanoyl, n-C16:0) + ATP => ADP + H+ + 1,2-dihexadecanoyl-sn-glycerol 3-phosphate in the cytosol. diacylglycerol kinase (n-C16:0) (EC 2.7.1.107), encoded by ADB55_RS11665.
- 1,2-Diacyl-sn-glycerol (dihexadec-9-enoyl, n-C16:1) + ATP => ADP + H+ + 1,2-dihexadec-9-enoyl-sn-glycerol 3-phosphate in the cytosol. diacylglycerol kinase (n-C16:1) (EC 2.7.1.107), encoded by ADB55_RS11665.
- 1,2-Diacyl-sn-glycerol (dioctadecanoyl, n-C18:0) + ATP => ADP + H+ + 1,2-dioctadecanoyl-sn-glycerol 3-phosphate in the cytosol. diacylglycerol kinase (n-C18:0) (EC 2.7.1.107), encoded by ADB55_RS11665.
- 1,2-Diacyl-sn-glycerol (dioctadec-11-enoyl, n-C18:1) + ATP => ADP + H+ + 1,2-dioctadec-11-enoyl-sn-glycerol 3-phosphate in the cytosol. diacylglycerol kinase (n-C18:1) (EC 2.7.1.107), encoded by ADB55_RS11665.
- sn-Glycero-3-phosphocholine + H2O => Choline + Glycerol 3-phosphate + H+ in the cytosol. Glycerophosphodiester Phosphodiesterase (Glycerophosphocholine) (EC 3.1.4.2, 3.1.4.46), encoded by ADB55_RS00060.
- sn-Glycero-3-phosphoethanolamine + H2O => Ethanolamine + Glycerol 3-phosphate + H+ in the cytosol. Glycerophosphodiester phosphodiesterase (Glycerophosphoethanolamine) (EC 3.1.4.46), encoded by ADB55_RS00060.
- Glycerophosphoglycerol + H2O => Glycerol 3-phosphate + Glycerol + H+ in the cytosol. Glycerophosphodiester phosphodiesterase (Glycerophosphoglycerol) (EC 3.1.4.46), encoded by ADB55_RS00060.
- 1,2-Dianteisoheptadecanoyl-sn-glycerol + ATP => ADP + H+ + 1,2-dianteisoheptadecanoyl-sn-glycerol 3-phosphate (14-methyl-hexadecanoyl, anteiso-C17) in the cytosol. anteisoheptadecanoyl-Diacylglycerol kinase (EC 2.7.1.107), encoded by ADB55_RS11665.
- 1,2-Dianteisopentadecanoyl-sn-glycerol + ATP => ADP + H+ + 1,2-dianteisopentadecanoyl-sn-glycerol 3-phosphate (12-methyl-tetradecanoyl, anteiso-C15) in the cytosol. anteisopentadecanoyl-Diacylglycerol kinase (EC 2.7.1.107), encoded by ADB55_RS11665.
- 1,2-Diisoheptadecanoyl-sn-glycerol + ATP => ADP + H+ + 1,2-diisoheptadecanoyl-sn-glycerol 3-phosphate (15-methyl-hexadecanoyl, iso-C17) in the cytosol. isoheptadecanoyl-Diacylglycerol kinase (EC 2.7.1.107), encoded by ADB55_RS11665.
- 1,2-Diisohexadecanoyl-sn-glycerol + ATP => ADP + H+ + 1,2-diisohexadecanoyl-sn-glycerol 3-phosphate (14-methyl-pentadecanoyl, iso-C16) in the cytosol. isohexadecanoyl-Diacylglycerol kinase (EC 2.7.1.107), encoded by ADB55_RS11665.
- 1,2-Diisopentadecanoyl-sn-glycerol + ATP => ADP + H+ + 1,2-diisopentadecanoyl-sn-glycerol 3-phosphate (13-methyl-tetradecanoyl, iso-C15) in the cytosol. isopentadecanoyl-Diacylglycerol kinase (EC 2.7.1.107), encoded by ADB55_RS11665.
- 1,2-Diisotetradecanoyl-sn-glycerol + ATP => ADP + H+ + 1,2-diisotetradecanoyl-sn-glycerol 3-phosphate (12-methyl-tridecanoyl, iso-C14) in the cytosol. isotetradecanoyl-Diacylglycerol kinase (EC 2.7.1.107), encoded by ADB55_RS11665.

Genes: ADB55_RS11495, ADB55_RS10780, ADB55_RS12090, ADB55_RS10650, ADB55_RS01620, ADB55_RS09925, ADB55_RS11665, ADB55_RS10655, ADB55_RS03700, ADB55_RS11485, ADB55_RS11260, ADB55_RS04060, ADB55_RS08650, ADB55_RS00060, ADB55_RS01755, ADB55_RS01635, ADB55_RS07235, ADB55_RS08860, ADB55_RS08550, ADB55_RS11695

Subsystem: Glycerophospholipid metabolism